BGIOSGA007300 targets
Oryza sativa Indica Group, PlantRegMap

Method: promoter scan with the factor's binding motif, no further support

Genes with the motif in their promoter (707):
BGIOSGA000016, BGIOSGA000130, BGIOSGA000149, BGIOSGA000161, BGIOSGA000174, BGIOSGA000240, BGIOSGA000345, BGIOSGA000510, BGIOSGA000536, BGIOSGA000556, BGIOSGA000576, BGIOSGA000673, BGIOSGA000688, BGIOSGA000695, BGIOSGA000747, BGIOSGA000765, BGIOSGA000892, BGIOSGA000953, BGIOSGA000988, BGIOSGA001034, BGIOSGA001103, BGIOSGA001162, BGIOSGA001270, BGIOSGA001288, BGIOSGA001335,
BGIOSGA001370, BGIOSGA001372, BGIOSGA001412, BGIOSGA001414, BGIOSGA001477, BGIOSGA001583, BGIOSGA001585, BGIOSGA001632, BGIOSGA001643, BGIOSGA001645, BGIOSGA001680, BGIOSGA001717, BGIOSGA001745, BGIOSGA001750, BGIOSGA001768, BGIOSGA001770, BGIOSGA001780, BGIOSGA001789, BGIOSGA001893, BGIOSGA001899, BGIOSGA001974, BGIOSGA002114, BGIOSGA002117, BGIOSGA002206, BGIOSGA002222,
BGIOSGA002302, BGIOSGA002384, BGIOSGA002390, BGIOSGA002606, BGIOSGA002650, BGIOSGA002651, BGIOSGA002696, BGIOSGA002745, BGIOSGA002747, BGIOSGA002763, BGIOSGA002837, BGIOSGA003023, BGIOSGA003072, BGIOSGA003103, BGIOSGA003170, BGIOSGA003479, BGIOSGA003636, BGIOSGA003637, BGIOSGA003658, BGIOSGA003673, BGIOSGA003702, BGIOSGA003756, BGIOSGA003757, BGIOSGA003799, BGIOSGA003833,
BGIOSGA004105, BGIOSGA004108, BGIOSGA004283, BGIOSGA004309, BGIOSGA004311, BGIOSGA004397, BGIOSGA004411, BGIOSGA004572, BGIOSGA004594, BGIOSGA004611, BGIOSGA004618, BGIOSGA004661, BGIOSGA004757, BGIOSGA004813, BGIOSGA004855, BGIOSGA004987, BGIOSGA005001, BGIOSGA005121, BGIOSGA005252, BGIOSGA005253, BGIOSGA005266, BGIOSGA005285, BGIOSGA005349, BGIOSGA005455, BGIOSGA005474,
BGIOSGA005567, BGIOSGA005650, BGIOSGA005684, BGIOSGA005796, BGIOSGA005821, BGIOSGA005893, BGIOSGA005921, BGIOSGA006224, BGIOSGA006349, BGIOSGA006361, BGIOSGA006369, BGIOSGA006391, BGIOSGA006406, BGIOSGA006462, BGIOSGA006478, BGIOSGA006656, BGIOSGA006709, BGIOSGA006725, BGIOSGA006734, BGIOSGA007015, BGIOSGA007073, BGIOSGA007101, BGIOSGA007200, BGIOSGA007208, BGIOSGA007324,
BGIOSGA007331, BGIOSGA007387, BGIOSGA007465, BGIOSGA007590, BGIOSGA007608, BGIOSGA007634, BGIOSGA007824, BGIOSGA007842, BGIOSGA007878, BGIOSGA007962, BGIOSGA008006, BGIOSGA008041, BGIOSGA008133, BGIOSGA008167, BGIOSGA008205, BGIOSGA008373, BGIOSGA008387, BGIOSGA008403, BGIOSGA008460, BGIOSGA008842, BGIOSGA008933, BGIOSGA008997, BGIOSGA009048, BGIOSGA009193, BGIOSGA009195,
BGIOSGA009466, BGIOSGA009494, BGIOSGA009539, BGIOSGA009597, BGIOSGA009655, BGIOSGA009824, BGIOSGA009837, BGIOSGA009862, BGIOSGA009994, BGIOSGA010010, BGIOSGA010016, BGIOSGA010126, BGIOSGA010136, BGIOSGA010138, BGIOSGA010145, BGIOSGA010182, BGIOSGA010194, BGIOSGA010259, BGIOSGA010278, BGIOSGA010361, BGIOSGA010400, BGIOSGA010439, BGIOSGA010638, BGIOSGA010650, BGIOSGA010720,
BGIOSGA010741, BGIOSGA010755, BGIOSGA010769, BGIOSGA010827, BGIOSGA010854, BGIOSGA010964, BGIOSGA010987, BGIOSGA011076, BGIOSGA011176, BGIOSGA011194, BGIOSGA011281, BGIOSGA011282, BGIOSGA011493, BGIOSGA011509, BGIOSGA011514, BGIOSGA011541, BGIOSGA011687, BGIOSGA011725, BGIOSGA011885, BGIOSGA012050, BGIOSGA012073, BGIOSGA012087, BGIOSGA012182, BGIOSGA012312, BGIOSGA012325,
BGIOSGA012382, BGIOSGA012432, BGIOSGA012504, BGIOSGA012520, BGIOSGA012531, BGIOSGA012624, BGIOSGA012634, BGIOSGA012810, BGIOSGA012822, BGIOSGA012989, BGIOSGA013077, BGIOSGA013107, BGIOSGA013149, BGIOSGA013204, BGIOSGA013499, BGIOSGA013553, BGIOSGA013572, BGIOSGA013606, BGIOSGA013683, BGIOSGA013861, BGIOSGA013877, BGIOSGA013914, BGIOSGA013950, BGIOSGA014072, BGIOSGA014099,
BGIOSGA014103, BGIOSGA014130, BGIOSGA014138, BGIOSGA014142, BGIOSGA014240, BGIOSGA014265, BGIOSGA014305, BGIOSGA014376, BGIOSGA014389, BGIOSGA014407, BGIOSGA014420, BGIOSGA014459, BGIOSGA014516, BGIOSGA014562, BGIOSGA014640, BGIOSGA014712, BGIOSGA014742, BGIOSGA014750, BGIOSGA015056, BGIOSGA015088, BGIOSGA015173, BGIOSGA015311, BGIOSGA015351, BGIOSGA015379, BGIOSGA015380,
BGIOSGA015526, BGIOSGA015543, BGIOSGA015592, BGIOSGA015705, BGIOSGA015776, BGIOSGA015788, BGIOSGA015804, BGIOSGA015845, BGIOSGA015881, BGIOSGA015984, BGIOSGA015988, BGIOSGA016031, BGIOSGA016039, BGIOSGA016070, BGIOSGA016129, BGIOSGA016161, BGIOSGA016215, BGIOSGA016221, BGIOSGA016246, BGIOSGA016269, BGIOSGA016311, BGIOSGA016358, BGIOSGA016420, BGIOSGA016490, BGIOSGA016528,
BGIOSGA016578, BGIOSGA016586, BGIOSGA016606, BGIOSGA016607, BGIOSGA016631, BGIOSGA016675, BGIOSGA016711, BGIOSGA016741, BGIOSGA016743, BGIOSGA016777, BGIOSGA016793, BGIOSGA016802, BGIOSGA016975, BGIOSGA016993, BGIOSGA016999, BGIOSGA017012, BGIOSGA017108, BGIOSGA017223, BGIOSGA017249, BGIOSGA017316, BGIOSGA017339, BGIOSGA017357, BGIOSGA017449, BGIOSGA017499, BGIOSGA017507,
BGIOSGA017571, BGIOSGA017784, BGIOSGA017830, BGIOSGA017845, BGIOSGA017952, BGIOSGA018039, BGIOSGA018078, BGIOSGA018188, BGIOSGA018217, BGIOSGA018293, BGIOSGA018300, BGIOSGA018367, BGIOSGA018467, BGIOSGA018468, BGIOSGA018492, BGIOSGA018623, BGIOSGA018639, BGIOSGA018649, BGIOSGA018656, BGIOSGA018713, BGIOSGA018795, BGIOSGA018817, BGIOSGA018872, BGIOSGA018976, BGIOSGA018984,
BGIOSGA019166, BGIOSGA019169, BGIOSGA019178, BGIOSGA019195, BGIOSGA019342, BGIOSGA019346, BGIOSGA019379, BGIOSGA019448, BGIOSGA019474, BGIOSGA019475, BGIOSGA019509, BGIOSGA019580, BGIOSGA019627, BGIOSGA019630, BGIOSGA019638, BGIOSGA019673, BGIOSGA019740, BGIOSGA019745, BGIOSGA019780, BGIOSGA019795, BGIOSGA019796, BGIOSGA019797, BGIOSGA019840, BGIOSGA020012, BGIOSGA020045,
BGIOSGA020181, BGIOSGA020186, BGIOSGA020197, BGIOSGA020293, BGIOSGA020316, BGIOSGA020344, BGIOSGA020445, BGIOSGA020524, BGIOSGA020545, BGIOSGA020576, BGIOSGA020626, BGIOSGA020641, BGIOSGA020842, BGIOSGA020846, BGIOSGA020884, BGIOSGA020938, BGIOSGA020997, BGIOSGA021024, BGIOSGA021142, BGIOSGA021190, BGIOSGA021232, BGIOSGA021240, BGIOSGA021248, BGIOSGA021359, BGIOSGA021379,
BGIOSGA021381, BGIOSGA021414, BGIOSGA021430, BGIOSGA021496, BGIOSGA021522, BGIOSGA021536, BGIOSGA021632, BGIOSGA021636, BGIOSGA021763, BGIOSGA021850, BGIOSGA022010, BGIOSGA022084, BGIOSGA022445, BGIOSGA022472, BGIOSGA022503, BGIOSGA022536, BGIOSGA022552, BGIOSGA022560, BGIOSGA022653, BGIOSGA022664, BGIOSGA022671, BGIOSGA022749, BGIOSGA022780, BGIOSGA022851, BGIOSGA022964,
BGIOSGA023005, BGIOSGA023008, BGIOSGA023025, BGIOSGA023061, BGIOSGA023080, BGIOSGA023120, BGIOSGA023154, BGIOSGA023170, BGIOSGA023183, BGIOSGA023214, BGIOSGA023383, BGIOSGA023417, BGIOSGA023504, BGIOSGA023564, BGIOSGA023705, BGIOSGA023738, BGIOSGA023778, BGIOSGA023782, BGIOSGA023820, BGIOSGA023907, BGIOSGA023933, BGIOSGA024041, BGIOSGA024046, BGIOSGA024126, BGIOSGA024131,
BGIOSGA024170, BGIOSGA024194, BGIOSGA024254, BGIOSGA024270, BGIOSGA024293, BGIOSGA024358, BGIOSGA024451, BGIOSGA024509, BGIOSGA024629, BGIOSGA024641, BGIOSGA024675, BGIOSGA024726, BGIOSGA024737, BGIOSGA024738, BGIOSGA024875, BGIOSGA025071, BGIOSGA025101, BGIOSGA025137, BGIOSGA025184, BGIOSGA025254, BGIOSGA025290, BGIOSGA025291, BGIOSGA025339, BGIOSGA025409, BGIOSGA025465,
BGIOSGA025523, BGIOSGA025581, BGIOSGA025614, BGIOSGA025760, BGIOSGA025811, BGIOSGA026015, BGIOSGA026022, BGIOSGA026037, BGIOSGA026042, BGIOSGA026138, BGIOSGA026159, BGIOSGA026174, BGIOSGA026301, BGIOSGA026335, BGIOSGA026347, BGIOSGA026379, BGIOSGA026532, BGIOSGA026543, BGIOSGA026568, BGIOSGA026583, BGIOSGA026644, BGIOSGA026656, BGIOSGA026672, BGIOSGA026713, BGIOSGA026860,
BGIOSGA026865, BGIOSGA026875, BGIOSGA027063, BGIOSGA027064, BGIOSGA027065, BGIOSGA027066, BGIOSGA027129, BGIOSGA027130, BGIOSGA027136, BGIOSGA027159, BGIOSGA027232, BGIOSGA027246, BGIOSGA027316, BGIOSGA027350, BGIOSGA027455, BGIOSGA027559, BGIOSGA027578, BGIOSGA027588, BGIOSGA027614, BGIOSGA027681, BGIOSGA027682, BGIOSGA027694, BGIOSGA027713, BGIOSGA027834, BGIOSGA027924,
BGIOSGA027927, BGIOSGA027938, BGIOSGA028062, BGIOSGA028318, BGIOSGA028327, BGIOSGA028328, BGIOSGA028345, BGIOSGA028346, BGIOSGA028539, BGIOSGA028694, BGIOSGA028759, BGIOSGA028762, BGIOSGA028766, BGIOSGA028790, BGIOSGA028805, BGIOSGA028978, BGIOSGA029005, BGIOSGA029060, BGIOSGA029080, BGIOSGA029082, BGIOSGA029111, BGIOSGA029139, BGIOSGA029403, BGIOSGA029435, BGIOSGA029446,
BGIOSGA029520, BGIOSGA029525, BGIOSGA029535, BGIOSGA029895, BGIOSGA029912, BGIOSGA029915, BGIOSGA029958, BGIOSGA030028, BGIOSGA030058, BGIOSGA030114, BGIOSGA030190, BGIOSGA030208, BGIOSGA030402, BGIOSGA030428, BGIOSGA030660, BGIOSGA030756, BGIOSGA030814, BGIOSGA030850, BGIOSGA030996, BGIOSGA031222, BGIOSGA031271, BGIOSGA031286, BGIOSGA031324, BGIOSGA031342, BGIOSGA031391,
BGIOSGA031454, BGIOSGA031499, BGIOSGA031507, BGIOSGA031529, BGIOSGA031634, BGIOSGA031674, BGIOSGA031717, BGIOSGA031771, BGIOSGA031782, BGIOSGA031881, BGIOSGA031914, BGIOSGA031977, BGIOSGA032091, BGIOSGA032158, BGIOSGA032171, BGIOSGA032190, BGIOSGA032217, BGIOSGA032231, BGIOSGA032235, BGIOSGA032393, BGIOSGA032394, BGIOSGA032414, BGIOSGA032590, BGIOSGA032662, BGIOSGA032819,
BGIOSGA032828, BGIOSGA032920, BGIOSGA032928, BGIOSGA033033, BGIOSGA033069, BGIOSGA033070, BGIOSGA033123, BGIOSGA033152, BGIOSGA033153, BGIOSGA033159, BGIOSGA033240, BGIOSGA033342, BGIOSGA033349, BGIOSGA033368, BGIOSGA033436, BGIOSGA033453, BGIOSGA033602, BGIOSGA033612, BGIOSGA033657, BGIOSGA033661, BGIOSGA033721, BGIOSGA033754, BGIOSGA033768, BGIOSGA033829, BGIOSGA033902,
BGIOSGA033960, BGIOSGA033991, BGIOSGA034126, BGIOSGA034135, BGIOSGA034137, BGIOSGA034165, BGIOSGA034175, BGIOSGA034191, BGIOSGA034198, BGIOSGA034280, BGIOSGA034339, BGIOSGA034391, BGIOSGA034398, BGIOSGA034449, BGIOSGA034520, BGIOSGA034539, BGIOSGA034569, BGIOSGA034575, BGIOSGA034723, BGIOSGA034729, BGIOSGA034748, BGIOSGA034794, BGIOSGA035130, BGIOSGA035212, BGIOSGA035261,
BGIOSGA035275, BGIOSGA035443, BGIOSGA035582, BGIOSGA035597, BGIOSGA035689, BGIOSGA035847, BGIOSGA036003, BGIOSGA036016, BGIOSGA036026, BGIOSGA036045, BGIOSGA036090, BGIOSGA036159, BGIOSGA036182, BGIOSGA036227, BGIOSGA036282, BGIOSGA036303, BGIOSGA036350, BGIOSGA036395, BGIOSGA036488, BGIOSGA036494, BGIOSGA036496, BGIOSGA036529, BGIOSGA036538, BGIOSGA036671, BGIOSGA036933,
BGIOSGA036950, BGIOSGA037023, BGIOSGA037077, BGIOSGA037082, BGIOSGA037100, BGIOSGA037110, BGIOSGA037136, BGIOSGA037189, BGIOSGA037203, BGIOSGA037249, BGIOSGA037313, BGIOSGA037329, BGIOSGA037357, BGIOSGA037492, BGIOSGA037554, BGIOSGA037562, BGIOSGA037631, BGIOSGA037637, BGIOSGA037694, BGIOSGA037704, BGIOSGA037721, BGIOSGA037801, BGIOSGA037865, BGIOSGA037900, BGIOSGA037916,
BGIOSGA038012, BGIOSGA038052, BGIOSGA038117, BGIOSGA038204, BGIOSGA038250, BGIOSGA038277, BGIOSGA038296, BGIOSGA038354, BGIOSGA038406, BGIOSGA038413, BGIOSGA038465, BGIOSGA038712, BGIOSGA038814, BGIOSGA038982, BGIOSGA039021, BGIOSGA039060, BGIOSGA039124, BGIOSGA039625, BGIOSGA039684, BGIOSGA039776, BGIOSGA039823, BGIOSGA040165, BGIOSGA040374, BGIOSGA040485, BGIOSGA040516,
BGIOSGA040527, BGIOSGA040533, BGIOSGA040583, BGIOSGA040637, BGIOSGA040677, BGIOSGA040678, BGIOSGA040741
